A KEGG organism pathway
Organism: Acromyrmex echinatior (Panamanian leafcutter ant) (Eukaryotes > Animals > Insects > Hymenoptera)
Projected from a reference pathway through KEGG orthologs, so not all of it need apply to this organism.

[Reactions]
- Malonyl-[acp] methyl ester => 3-Ketoglutaryl-[acp] methyl ester. Malonyl-[acp] methyl ester + Malonyl-[acyl-carrier protein] <=> 3-Ketoglutaryl-[acp] methyl ester + CO2 + Acyl-carrier protein (R10115, EC 2.3.1.179). Catalysed by 3-oxoacyl-[acyl-carrier-protein] synthase II: 105149068, 105145368, 105153180.
- Glutaryl-[acp] methyl ester => 3-Ketopimeloyl-[acp] methyl ester. Glutaryl-[acp] methyl ester + Malonyl-[acyl-carrier protein] <=> 3-Ketopimeloyl-[acp] methyl ester + CO2 + Acyl-carrier protein (R10119, EC 2.3.1.179). Catalysed by 3-oxoacyl-[acyl-carrier-protein] synthase II: 105149068, 105145368, 105153180.
- Biotin => Biotinyl-5'-AMP. ATP + Biotin <=> Diphosphate + Biotinyl-5'-AMP (R01074, EC 6.3.4.10, 6.3.4.11, 6.3.4.15, 6.3.4.9). Catalysed by biotin---protein ligase: Hcs (105150986).
- Biotinyl-5'-AMP => Holo-[carboxylase]. Biotinyl-5'-AMP + Apo-[carboxylase] <=> AMP + Holo-[carboxylase] (R05145, EC 6.3.4.10, 6.3.4.11, 6.3.4.15, 6.3.4.9). Catalysed by biotin---protein ligase: Hcs.

This pathway is Biotin metabolism - Acromyrmex echinatior (Panamanian leafcutter ant).
KEGG pathway aec00780
Class: Metabolism > Metabolism of cofactors and vitamins
